L-methionine biosynthesis via de novo pathway in Winogradskyella jejuensis

Class: Amino-acid biosynthesis. Proteins placed by automatic annotation (unreviewed entries).

Sub-pathway: L-homoserine from L-aspartate
Step 1 of 3: aspartate kinase (EC 2.7.2.4). Genes: SAMN05444148_1154 (A0A1M5NBW2), SAMN05444148_1218 (A0A1M5NIM9)
  L-aspartate + ATP = 4-phospho-L-aspartate + ADP [RHEA:23776]
Step 1 of 3: aspartate kinase (EC 2.7.2.4); homoserine dehydrogenase (EC 1.1.1.3). Genes: SAMN05444148_2544 (A0A1M5UNN3)
  L-aspartate + ATP = 4-phospho-L-aspartate + ADP [RHEA:23776]
  L-homoserine + NAD(+) = L-aspartate 4-semialdehyde + NADH + H(+) [RHEA:15757]
  L-homoserine + NADP(+) = L-aspartate 4-semialdehyde + NADPH + H(+) [RHEA:15761]
Step 2 of 3: aspartate-semialdehyde dehydrogenase (EC 1.2.1.11). Genes: asd (SAMN05444148_1085, A0A1M5N564)
  L-aspartate 4-semialdehyde + phosphate + NADP(+) = 4-phospho-L-aspartate + NADPH + H(+) [RHEA:24284]

Sub-pathway: L-methionine from L-homocysteine (MetH route)
Step 1 of 1: methionine synthase (EC 2.1.1.13). Genes: SAMN05444148_1476 (A0A1M5PFX3)
  (6S)-5-methyl-5,6,7,8-tetrahydrofolate + L-homocysteine = (6S)-5,6,7,8-tetrahydrofolate + L-methionine [RHEA:11172]
